MapMan bin: Coenzyme metabolism > prenylquinone biosynthesis > 4-hydroxybenzoate biosynthesis > p-coumarate:CoA ligase (4CL)
Species: Sequoiadendron giganteum
Database: MapMan bin assignment (PLAZA 5.0)
Identifier: 7.8.1.1
Parent bin: Coenzyme metabolism > prenylquinone biosynthesis > 4-hydroxybenzoate biosynthesis

Genes assigned to this bin (5):
SEGI_01339, SEGI_01423, SEGI_18928, SEGI_30445, SEGI_36509
